ADP-L-glycero-beta-D-manno-heptose biosynthesis in Paramicrobacterium humi

Class: Nucleotide-sugar biosynthesis. Proteins placed by automatic annotation (unreviewed entries).

Sub-pathway: ADP-L-glycero-beta-D-manno-heptose from D-glycero-beta-D-manno-heptose 7-phosphate
Step 3 of 4: D-glycero-beta-D-manno-heptose 1-phosphate adenylyltransferase (EC 2.7.7.70); D-glycero-beta-D-manno-heptose-7-phosphate kinase (EC 2.7.1.167). Genes: hldE (SAMN04489806_0090, A0A1H4INK8)
  D-glycero-beta-D-manno-heptose 1-phosphate + ATP + H(+) = ADP-D-glycero-beta-D-manno-heptose + diphosphate [RHEA:27465]
  D-glycero-beta-D-manno-heptose 7-phosphate + ATP = D-glycero-beta-D-manno-heptose 1,7-bisphosphate + ADP + H(+) [RHEA:27473]
